A KEGG organism pathway
Organism: Dactylosporangium vinaceum NRRL B-16297 (Prokaryotes > Bacteria > Actinomycetota > Dactylosporangium)
Projected from a reference pathway through KEGG orthologs, so not all of it need apply to this organism.

Reactions:
3-Oxo-OPC8-CoA => OPC6-CoA. OPC6-CoA + Acetyl-CoA <=> CoA + 3-Oxo-OPC8-CoA (R07891, EC 2.3.1.16). Catalysed by acetyl-CoA acyltransferase: Dvina_09355, Dvina_12705, Dvina_12820, Dvina_21450.
3-Oxo-OPC6-CoA => OPC4-CoA. OPC4-CoA + Acetyl-CoA <=> CoA + 3-Oxo-OPC6-CoA (R07895, EC 2.3.1.16). Catalysed by acetyl-CoA acyltransferase: Dvina_09355, Dvina_12705, Dvina_12820, Dvina_21450.
3-Oxo-OPC4-CoA => (+)-7-Isojasmonic acid CoA. (+)-7-Isojasmonic acid CoA + Acetyl-CoA <=> CoA + 3-Oxo-OPC4-CoA (R07899, EC 2.3.1.16). Catalysed by acetyl-CoA acyltransferase: Dvina_09355, Dvina_12705, Dvina_12820, Dvina_21450.

This pathway is alpha-Linolenic acid metabolism - Dactylosporangium vinaceum NRRL B-16297.
KEGG pathway dvc00592
Class: Metabolism > Lipid metabolism
